# Protein biosynthesis > organelle machinery > mitochondrial ribosome > large ribosomal subunit proteome > component mtRPL19

Organism: Ananas comosus
Source: MapMan bin assignment (PLAZA 5.0)

Genes assigned to this bin (1):
- LOC109718932 (50S ribosomal protein L19-2, chloroplastic-like)

Identifier: 17.7.1.1.18
Parent bin: Protein biosynthesis > organelle machinery > mitochondrial ribosome > large ribosomal subunit proteome
